L-isoleucine biosynthesis in Lebetimonas natsushimae

Class: Amino-acid biosynthesis. Proteins placed by automatic annotation (unreviewed entries).

Sub-pathway: 2-oxobutanoate from L-threonine
Step 1 of 1: L-serine ammonia-lyase (EC 4.3.1.17). Genes: LNAT_P0811 (A0A292YEA2)
  L-serine = pyruvate + NH4(+) [RHEA:19169]

Sub-pathway: L-isoleucine from 2-oxobutanoate
Step 1 of 4: acetolactate synthase (EC 2.2.1.6). Genes: LNAT_P1384 (A0A292YGB1), LNAT_P1385 (A0A292YGW3)
  2 pyruvate + H(+) = (2S)-2-acetolactate + CO2 [RHEA:25249]
Step 2 of 4: ketol-acid reductoisomerase (NADP(+)) (EC 1.1.1.86); ketol-acid reductoisomerase [NAD(P)(+)] (EC 1.1.1.383). Genes: ilvC (LNAT_P0679, A0A292YDY4)
  (2R)-2,3-dihydroxy-3-methylbutanoate + NADP(+) = (2S)-2-acetolactate + NADPH + H(+) [RHEA:22068]
  (2R,3R)-2,3-dihydroxy-3-methylpentanoate + NADP(+) = (S)-2-ethyl-2-hydroxy-3-oxobutanoate + NADPH + H(+) [RHEA:13493]
Step 3 of 4: dihydroxy-acid dehydratase (EC 4.2.1.9). Genes: ilvD (LNAT_P1663, A0A292YEY1)
  (2R,3R)-2,3-dihydroxy-3-methylpentanoate = (S)-3-methyl-2-oxopentanoate + H2O [RHEA:27694]
  (2R)-2,3-dihydroxy-3-methylbutanoate = 3-methyl-2-oxobutanoate + H2O [RHEA:24809]
Step 4 of 4: branched-chain-amino-acid transaminase (EC 2.6.1.42). Genes: ilvE (LNAT_P0945, A0A292YD85)
  L-isoleucine + 2-oxoglutarate = (S)-3-methyl-2-oxopentanoate + L-glutamate [RHEA:24801]
  L-valine + 2-oxoglutarate = 3-methyl-2-oxobutanoate + L-glutamate [RHEA:24813]
  L-leucine + 2-oxoglutarate = 4-methyl-2-oxopentanoate + L-glutamate [RHEA:18321]
